XMP biosynthesis via de novo pathway in Sulfurimonas gotlandica GD1

Class: Purine metabolism. Proteins placed by automatic annotation (unreviewed entries).

Sub-pathway: XMP from IMP
Step 1 of 1: IMP dehydrogenase (EC 1.1.1.205). Genes: guaB (SMGD1_0318, B6BNP2)
  IMP + NAD(+) + H2O = XMP + NADH + H(+) [RHEA:11708]
